DNA replication - Glutamicibacter sp. ZJUTW
KEGG pathway glu03030
Organism: Glutamicibacter sp. ZJUTW (Prokaryotes > Bacteria > Actinomycetota > Glutamicibacter)
Derived from the reference map by orthology, which does not show that the pathway is active here.
Class: Genetic Information Processing > Replication and repair

A complex network of interacting proteins and enzymes is required for DNA replication. Generally, DNA replication follows a multistep enzymatic pathway. At the DNA replication fork, a DNA helicase (DnaB or MCM complex) precedes the DNA synthetic machinery and unwinds the duplex parental DNA in cooperation with the SSB or RPA. On the leading strand, replication occurs continuously in a 5 to 3 direction, whereas on the lagging strand, DNA replication occurs discontinuously by synthesis and joining of short Okazaki fragments. In prokaryotes, the leading strand replication apparatus consists of a DNA polymerase (pol III core), a sliding clamp (beta), and a clamp loader (gamma delta complex). The DNA primase (DnaG) is needed to form RNA primers. Normally, during replication of the lagging-strand DNA template, an RNA primer is removed either by an RNase H or by the 5 to 3 exonuclease activity of DNA pol I, and the DNA ligase joins the Okazaki fragments. In eukaryotes, three DNA polymerases (alpha, delta, and epsilon) have been identified. DNA primase forms a permanent complex with DNA polymerase alpha. PCNA and RFC function as a clamp and a clamp loader. FEN 1 and RNase H1 remove the RNA from the Okazaki fragments and DNA ligase I joins the DNA.

## Genes
F0M17_06515: exonuclease [K02342; EC 2.7.7.7]
F0M17_10725: 3'-5' exonuclease [K02342; EC 2.7.7.7]
F0M17_16790: hypothetical protein [K02342; EC 2.7.7.7]
dnaE (F0M17_10355): DNA polymerase III subunit alpha [K02337; EC 2.7.7.7]
F0M17_01545: DNA polymerase III subunit gamma and tau [K02343; EC 2.7.7.7]
F0M17_02685: DNA polymerase III subunit delta' [K02341; EC 2.7.7.7]
holA (F0M17_08525): DNA polymerase III subunit delta [K02340; EC 2.7.7.7]
F0M17_00010: DNA polymerase III subunit beta [K02338; EC 2.7.7.7]
dnaB (F0M17_16520): replicative DNA helicase [K02314; EC 5.6.2.3]
F0M17_04595: DNA primase [K02316; EC 2.7.7.101]
F0M17_02255: single-stranded DNA-binding protein [K03111]
F0M17_09415: single-stranded DNA-binding protein [K03111]
F0M17_16840: single-stranded DNA-binding protein [K03111]
F0M17_12885: DUF4440 domain-containing protein [K03469; EC 3.1.26.4]
F0M17_07655: ribonuclease HII [K03470; EC 3.1.26.4]
polA (F0M17_09770): DNA polymerase I [K02335; EC 2.7.7.7]
ligA (F0M17_04340): NAD-dependent DNA ligase LigA [K01972; EC 6.5.1.2]
